EMBL GEMs Novosphingobium capsulatum NBRC 12533: Aromatic Compounds Degradation, B Ketoadipate pathway
Organism: Novosphingobium capsulatum NBRC 12533
14 reactions and 13 genes.
The model file names no subsystems; reactions are grouped by the subsystem or pathway that their identifiers have in BiGG, VMH, KEGG or MetaCyc, so a group may be only a fragment of its pathway.

- 4-Hydroxybenzoate + H+ + NADPH + O2 -> H2O + NADP+ + 3,4-Dihydroxybenzoate in the cytosol. 4 hydroxybenzoate NADPHoxygen oxidoreductase  3 hydroxylating (EC 1.14.13.33), encoded by WP_062781894.1.
- ATP + CoA + 3,4-Dihydroxy-trans-cinnamate -> AMP + Diphosphate + Caffeoyl-CoA in the cytosol. Feruloyl coenzyme A synthetase  AMP forming (EC 6.2.1.12), no gene assigned.
- H2O + Caffeoyl-CoA -> Acetyl-CoA + 3,4-dihydroxybenzaldehyde in the cytosol. Enoyl CoA hydratasealdolase, encoded by WP_054131968.1.
- H2O + NAD+ + 3,4-dihydroxybenzaldehyde -> 2 H+ + NADH + 3,4-Dihydroxybenzoate in the cytosol. VNDH 3, encoded by WP_062786790.1.
- O2 + Catechol -> 2 H+ + Cis,cis-Muconate in the cytosol. Catechol 1,2-dioxygenase; (EC 1.13.11.1), encoded by WP_062786765.1.
- H+ + Cis,cis-Muconate <-> Mucolactone in the cytosol. Muconate cycloisomerase (EC 5.5.1.1), encoded by WP_062786761.1.
- Mucolactone <-> 5-Oxo-4,5-dihydrofuran-2-acetate in the cytosol. Mucolactone isomerase (EC 5.3.3.4), encoded by WP_062786764.1.
- H2O + 5-Oxo-4,5-dihydrofuran-2-acetate -> H+ + 3-Oxoadipate in the cytosol. 3-oxoadipate enol-lactone hydrolase (EC 3.1.1.24), encoded by WP_062784840.1 or WP_062786768.1.
- Succinyl-CoA + 3-Oxoadipate -> 3-Oxoadipyl-CoA + Succinate in the cytosol. 3-oxoadipate CoA-transferase (EC 2.8.3.6), encoded by WP_062788751.1 and WP_062788753.1.
- 3-Dehydroshikimate -> H2O + 3,4-Dihydroxybenzoate in the cytosol. Dehydroshikimate dehydratase (EC 4.2.1.118), encoded by WP_062784296.1.
- ATP + CoA + Ferulate -> AMP + Diphosphate + Feruloyl-CoA in the cytosol. Feruloyl coenzyme A synthetase  AMP forming (EC 6.2.1.34), no gene assigned.
- H2O + Feruloyl-CoA -> Acetyl-CoA + Vanillin in the cytosol. Enoyl coa hydratasealdolase (EC 4.1.2.41), encoded by WP_054131968.1.
- H2O + NAD+ + Vanillin -> 2 H+ + NADH + Vanillate in the cytosol. VanillinNAD oxidoreductase (EC 1.2.1.67), encoded by WP_062786790.1.
- H+ + NADH + O2 + Vanillate -> Formaldehyde + H2O + NAD+ + 3,4-Dihydroxybenzoate in the cytosol. Vanillateoxygen oxidoreductase  demethylating (EC 1.14.13.82), encoded by WP_062785784.1 and WP_062786754.1.

Genes: WP_062788751.1, WP_062788753.1, WP_062781894.1, WP_054131968.1, WP_062786765.1, WP_062784296.1, WP_062786761.1, WP_062786764.1, WP_062784840.1, WP_062786768.1, WP_062786790.1, WP_062785784.1, WP_062786754.1